Organism: Kandleria vitulina DSM 20405. Proteins placed by automatic annotation (unreviewed entries).

Member: glucose-1-phosphate adenylyltransferase (EC 2.7.7.27). Genes: glgC (IV49_GL001266, A0A0R2H761)
  alpha-D-glucose 1-phosphate + ATP + H(+) = ADP-alpha-D-glucose + diphosphate [RHEA:12120]
Member: starch synthase (EC 2.4.1.21). Genes: glgA (IV49_GL001268, A0A0R2H606), glgA (IV49_GL000135, A0A0R2HN05)
  [(1->4)-alpha-D-glucosyl](n) + ADP-alpha-D-glucose = [(1->4)-alpha-D-glucosyl](n+1) + ADP + H(+) [RHEA:18189]
Other members. Genes: IV49_GL000299 (A0A0R2HBE6), IV49_GL000404 (A0A0R2HIL5)

Pathway: glycogen biosynthesis (glycan biosynthesis) in Kandleria vitulina DSM 20405.
